A KEGG organism pathway
Organism: Cryptomeria japonica (Japanese cedar) (Eukaryotes > Plants > other Seed plants > Cypress family)
Derived from the reference map by orthology, which does not show that the pathway is active here.

Reaction sequence 1:
Step 1: myo-Inositol => D-Glucuronate. myo-Inositol + Oxygen <=> D-Glucuronate + H2O (R01184, EC 1.13.99.1). Catalysed by inositol oxygenase: 131048037, 131077423, 131077434, 131871944.
Step 2: D-Glucuronate <=> D-Glucuronate 1-phosphate. ATP + D-Glucuronate <=> ADP + D-Glucuronate 1-phosphate (R01476, EC 2.7.1.43). Catalysed by glucuronokinase: 131039832.
Step 3: D-Glucuronate 1-phosphate <=> UDP-glucuronate. UTP + D-Glucuronate 1-phosphate <=> Diphosphate + UDP-glucuronate (R01381, EC 2.7.7.64). Catalysed by UDP-sugar pyrophosphorylase: 131065414.

Reaction sequence 2 (genes listed for only part of it):
Step 1: Pectin => Pectate. Pectin + n H2O <=> n Methanol + Pectate (R02362, EC 3.1.1.11). Catalysed by pectinesterase: 131028658, 131029526, 131035017, 131035034, 131051501, 131069128, 131078779, 131078802, 131078881.
Step 2: Pectate => Digalacturonate. Pectate + H2O <=> Digalacturonate + Pectate (R02360, EC 3.2.1.15). Catalysed by polygalacturonase: 131028272, 131050728, 131050730, 131075408.
Step 3: Digalacturonate => D-Galacturonate. Reaction R07413. No gene is listed for this step.

Further reactions:
UDP-glucose <=> UDP-glucuronate. UDP-glucose + H2O + 2 NAD+ <=> UDP-glucuronate + 2 NADH + 2 H+ (R00286, EC 1.1.1.22). Catalysed by UDPglucose 6-dehydrogenase: 131062882.
D-Glucose 1-phosphate => UDP-glucose. UTP + D-Glucose 1-phosphate <=> Diphosphate + UDP-glucose (R00289, EC 2.7.7.64, 2.7.7.9). Catalysed by UTP--glucose-1-phosphate uridylyltransferase: 131046367; UDP-sugar pyrophosphorylase: 131065414.
D-Xylose <=> D-Xylulose (R01432, EC 5.3.1.5). Catalysed by xylose isomerase: 131035098.
Pectate => D-Galacturonate. Pectate + H2O <=> D-Galacturonate + Pectate (R01982, EC 3.2.1.15). Catalysed by polygalacturonase: 131028272, 131050728, 131050730, 131075408.
Pectate => 4-(4-Deoxy-alpha-D-gluc-4-enuronosyl)-D-galacturonate. Pectate <=> 4-(4-Deoxy-alpha-D-gluc-4-enuronosyl)-D-galacturonate + Pectate (R02361, EC 4.2.2.2). Catalysed by pectate lyase: 131027376, 131035298, 131035302, 131040347, 131049428, 131049429, 131049432, 131049436, 131051489, 131052064, 131052066, 131052709, 131059208, 131059210, 131068860, 131069695, 131074631, 131078966, 131874353, 131874354, 131874355, 131874360, 131874363.
D-Ribulose <=> D-Ribulose 5-phosphate. ATP + D-Ribulose <=> ADP + D-Ribulose 5-phosphate (R01526, EC 2.7.1.47). Catalysed by D-ribulokinase: 131049784.

This pathway is Pentose and glucuronate interconversions - Cryptomeria japonica (Japanese cedar).
KEGG pathway cjf00040
Class: Metabolism > Carbohydrate metabolism

Modules complete in this genome:
UDP-GlcA biosynthesis, myo-inositol => GlcA => UDP-GlcA (M00994)
